Pathway: Sulfur metabolism - Nitrosomonas europaea
KEGG pathway neu00920
Organism: Nitrosomonas europaea (Prokaryotes > Bacteria > Betaproteobacteria > Nitrosomonas)
Derived from the reference map by orthology, which does not show that the pathway is active here.
Class: Metabolism > Energy metabolism

Assimilatory sulfate reduction, sulfate => H2S (module M00176, partly present):
(1) Sulfate <=> Adenylyl sulfate. ATP + Sulfate <=> Diphosphate + Adenylyl sulfate (R00529, EC 2.7.7.4). Catalysed by sulfate adenylyltransferase subunit 1: cysN (NE0857); sulfate adenylyltransferase subunit 2: cysD (NE0856).
(2) Adenylyl sulfate => 3'-Phosphoadenylyl sulfate. Reaction R00509. No gene is listed for this step.
(3) 3'-Phosphoadenylyl sulfate => Sulfite. Thioredoxin + 3'-Phosphoadenylyl sulfate <=> Thioredoxin disulfide + Sulfite + Adenosine 3',5'-bisphosphate (R02021, EC 1.8.4.8). Catalysed by phosphoadenosine phosphosulfate reductase: cysH (NE0855).
(4) Sulfite <=> Hydrogen sulfide. Hydrogen sulfide + 3 NADP+ + 3 H2O <=> Sulfite + 3 NADPH + 3 H+ (R00858, EC 1.8.1.2). Catalysed by sulfite reductase (NADPH) flavoprotein alpha-component: yvgR (NE0853); sulfite reductase (NADPH) hemoprotein beta-component: yvgQ (NE0852).

Further reactions:
- L-Serine => O-Acetyl-L-serine. L-Serine + Acetyl-CoA <=> O-Acetyl-L-serine + CoA (R00586, EC 2.3.1.30). Catalysed by serine O-acetyltransferase: NE1695, NE0575.
- O-Succinyl-L-homoserine + Hydrogen sulfide => Succinate + L-Homocysteine. O-Succinyl-L-homoserine + Hydrogen sulfide <=> L-Homocysteine + Succinate (R01288, EC 2.5.1.-). Catalysed by O-succinylhomoserine sulfhydrylase: metZ (NE0700).
- Hydrogen sulfide => Polysulfide. n Hydrogen sulfide + n Quinone <=> Polysulfide + n Hydroquinone (R10152, EC 1.8.5.4). Catalysed by sulfide:quinone oxidoreductase: NE2567.
- L-Homoserine => O-Succinyl-L-homoserine. Succinyl-CoA + L-Homoserine <=> CoA + O-Succinyl-L-homoserine (R01777, EC 2.3.1.46). Catalysed by homoserine O-acetyltransferase/O-succinyltransferase: metX (NE2186).

Other genes on the map:
- sbp1 (NE0582): Prokaryotic sulfate-/thiosulfate-binding protein [K23163]
- cysU (NE0578): cysU; sulfate transport ABC transporter protein [K02046]
- cysW (NE0577): cysW; sulfate transport ABC transporter protein [K02047]
- cysA (NE0576): cysA; sulfate transport ATP-binding ABC transporter protein [K02045; EC 7.3.2.3]
